Prephenate biosynthesis in Sporosarcina pasteurii

Class: Metabolic intermediate biosynthesis. Proteins placed by automatic annotation (unreviewed entries).

Sub-pathway: prephenate from chorismate
Step 1 of 1: chorismate mutase (EC 5.4.99.5). Genes: aroH (NCTC4822_01291, A0A380BMD7)
  chorismate = prephenate [RHEA:13897]
